sucrose degradation II (sucrose synthase) in Undaria pinnatifida
Subsystem of phaeogem Undaria pinnatifida, a genome-scale metabolic model of Undaria pinnatifida. It holds 5 reactions and 25 genes.

reaction | equation | compartment | EC | gene rule | PMID
FRUCTOKINASE-RXN: ATP:D-fructose 6-phosphotransferase | β-D-fructofuranose + ATP => H+ + β-D-fructofuranose 6-phosphate + ADP | cytosol | - | (UNPIN0235CG0180) or (UNPIN0018CG0360) or (UNPIN0021CG0660) or (UNPIN0373CG0240) | -
PGLUCISOM-RXN: beta-D-Glucose 6-phosphate ketol-isomerase | α-D-glucose 6-phosphate <=> β-D-fructofuranose 6-phosphate | cytosol | - | (UNPIN0170CG0100) or (UNPIN0140CG0010) or (UNPIN0134CG0120) or (UNPIN0170CG0110) or (UNPIN0134CG0120 and UNPIN0170CG0110) | -
GLUC1PURIDYLTRANS-RXN: UTP:glucose-1-phosphate uridylyltransferase | UTP + α-D-glucopyranose 1-phosphate + H+ <=> UDP-α-D-glucose + diphosphate | cytosol | - | (UNPIN0370CG0120) or (UNPIN0434CG0020) or (UNPIN0566CG0020) or (UNPIN0127CG0190) or (UNPIN2665CG0030) or (UNPIN0032CG0700) or (UNPIN0421CG0040) or (UNPIN0013CG0650) | -
SUCROSE-SYNTHASE-RXN: Sucrose synthase | UDP-α-D-glucose + β-D-fructofuranose <=> sucrose + UDP + H+ | cytosol | - | (UNPIN0034CG0110) or (UNPIN3739CG0010) or (UNPIN3739CG0010 and UNPIN1067CG0020) | -
PHOSPHOGLUCMUT-RXN: phosphoglucomutase | α-D-glucopyranose 1-phosphate <=> D-glucopyranose 6-phosphate | cytosol | - | (UNPIN0584CG0030) or (UNPIN2665CG0030) or (UNPIN0354CG0180) or (UNPIN0032CG0370) or (UNPIN0767CG0040) or (UNPIN0407CG0020) or (UNPIN0134CG0210) or (UNPIN0421CG0040) | -